LARS2: predicted functional interactions
Reactome functional interaction network. Organism: Homo sapiens.

LARS2 has a predicted functional interaction (classifier score) with DARS2 (0.88), GFM1 (0.90), LARS1 (0.91), METTL17 (0.89), MRPL11 (0.90), MRPS12 (0.89), MTIF2 (0.90), PTCD1 (0.89), RMND1 (0.89), TUFM (0.90), YARS2 (0.89).